Organism: Vibrio alginolyticus NBRC 15630 = ATCC 17749. Proteins placed by automatic annotation (unreviewed entries).

Sub-pathway: (S)-tetrahydrodipicolinate from L-aspartate
Step 1 of 4: aspartate kinase (EC 2.7.2.4). Genes: N646_1641 (A0A2I3C9X1), N646_1807 (A0A2I3CB76)
  L-aspartate + ATP = 4-phospho-L-aspartate + ADP [RHEA:23776]
Step 1 of 4: aspartate kinase (EC 2.7.2.4); homoserine dehydrogenase (EC 1.1.1.3). Genes: N646_2647 (A0A2I3CES1)
  L-aspartate + ATP = 4-phospho-L-aspartate + ADP [RHEA:23776]
  L-homoserine + NAD(+) = L-aspartate 4-semialdehyde + NADH + H(+) [RHEA:15757]
  L-homoserine + NADP(+) = L-aspartate 4-semialdehyde + NADPH + H(+) [RHEA:15761]
Step 1 of 4: aspartate kinase (EC 2.7.2.4); homoserine dehydrogenase (EC 1.1.1.3). Genes: N646_1859 (A0A2I3CBL3)
  L-aspartate + ATP = 4-phospho-L-aspartate + ADP [RHEA:23776]
  L-homoserine + NADP(+) = L-aspartate 4-semialdehyde + NADPH + H(+) [RHEA:15761]
  L-homoserine + NAD(+) = L-aspartate 4-semialdehyde + NADH + H(+) [RHEA:15757]
Step 2 of 4: aspartate-semialdehyde dehydrogenase (EC 1.2.1.11). Genes: asd (N646_1243, A0A2I3C7M1), asd (N646_1295, A0A2I3C7T0)
  L-aspartate 4-semialdehyde + phosphate + NADP(+) = 4-phospho-L-aspartate + NADPH + H(+) [RHEA:24284]
Step 3 of 4: 4-hydroxy-tetrahydrodipicolinate synthase (EC 4.3.3.7). Genes: dapA (N646_1378, A0A2I3C8A2)
  L-aspartate 4-semialdehyde + pyruvate = (2S,4S)-4-hydroxy-2,3,4,5-tetrahydrodipicolinate + H2O + H(+) [RHEA:34171]
Step 4 of 4: 4-hydroxy-tetrahydrodipicolinate reductase (EC 1.17.1.8). Genes: dapB (N646_2624, A0A2I3CES2)
  (S)-2,3,4,5-tetrahydrodipicolinate + NAD(+) + H2O = (2S,4S)-4-hydroxy-2,3,4,5-tetrahydrodipicolinate + NADH + H(+) [RHEA:35323]
  (S)-2,3,4,5-tetrahydrodipicolinate + NADP(+) + H2O = (2S,4S)-4-hydroxy-2,3,4,5-tetrahydrodipicolinate + NADPH + H(+) [RHEA:35331]

Sub-pathway: LL-2,6-diaminopimelate from (S)-tetrahydrodipicolinate (succinylase route)
Step 1 of 3: 2,3,4,5-tetrahydropyridine-2,6-dicarboxylate N-succinyltransferase (EC 2.3.1.117). Genes: dapD (N646_1499, A0A2I3C8U5)
  (S)-2,3,4,5-tetrahydrodipicolinate + succinyl-CoA + H2O = (S)-2-succinylamino-6-oxoheptanedioate + CoA [RHEA:17325]
Step 3 of 3: succinyl-diaminopimelate desuccinylase (EC 3.5.1.18). Genes: dapE (N646_1374, A0A2I3C850)
  N-succinyl-(2S,6S)-2,6-diaminopimelate + H2O = (2S,6S)-2,6-diaminopimelate + succinate [RHEA:22608]

Sub-pathway: DL-2,6-diaminopimelate from LL-2,6-diaminopimelate
Step 1 of 1: diaminopimelate epimerase (EC 5.1.1.7). Genes: dapF (N646_2079, A0A2I3CCB2)
  (2S,6S)-2,6-diaminopimelate = meso-2,6-diaminopimelate [RHEA:15393]

Sub-pathway: L-lysine from DL-2,6-diaminopimelate
Step 1 of 1: diaminopimelate decarboxylase (EC 4.1.1.20). Genes: lysA (N646_2080, A0A2I3CCF0)
  meso-2,6-diaminopimelate + H(+) = L-lysine + CO2 [RHEA:15101]

Pathway: L-lysine biosynthesis via DAP pathway (amino-acid biosynthesis) in Vibrio alginolyticus NBRC 15630 = ATCC 17749.
